Purine nucleoside salvage in Kordia antarctica

Class: Purine metabolism. Proteins placed by automatic annotation (unreviewed entries).

Other members. Genes: punA (IMCC3317_24120, A0A7L4ZM71)
